ADP-L-glycero-beta-D-manno-heptose biosynthesis in Mitsuokella jalaludinii

Class: Nucleotide-sugar biosynthesis. Proteins placed by automatic annotation (unreviewed entries).

Sub-pathway: ADP-L-glycero-beta-D-manno-heptose from D-glycero-beta-D-manno-heptose 7-phosphate
Step 4 of 4: ADP-glyceromanno-heptose 6-epimerase (EC 5.1.3.20). Genes: hldD (ERS852385_01349, A0A173ZPI3)
  ADP-D-glycero-beta-D-manno-heptose = ADP-L-glycero-beta-D-manno-heptose [RHEA:17577]
